# Nucleotide excision repair - Ruminococcus champanellensis
KEGG pathway rch03420
Organism: Ruminococcus champanellensis (Prokaryotes > Bacteria > Clostridia > Ruminococcus)
Projected from a reference pathway through KEGG orthologs, so not all of it need apply to this organism.
Only part of this genome's gene assignments is listed here.
Class: Genetic Information Processing > Replication and repair

Genes:
  RUM_19790: DNA ligase (NAD+) [K01972; EC 6.5.1.2]
  RUM_03430: DNA polymerase I [K02335; EC 2.7.7.7]
  RUM_08080: Superfamily I DNA and RNA helicases [K03657; EC 5.6.2.4]
  RUM_10130: excinuclease ABC subunit A [K03701]
  RUM_10140: excinuclease ABC subunit B [K03702]
  RUM_19230: excinuclease ABC subunit C [K03703]
  RUM_23050: transcription-repair coupling factor (superfamily II helicase) [K03723; EC 5.6.2.4]
